Lysine degradation - Salicibibacter halophilus
KEGG pathway sale00310
Organism: Salicibibacter halophilus (Prokaryotes > Bacteria > Bacilli > Salicibibacter)
The steps and any description are KEGG's general ones. This genome's genes are matched to them by orthology.
Class: Metabolism > Amino acid metabolism

## Reactions
* 5-Aminopentanoate <=> 5-Oxopentanoate. 5-Aminopentanoate + 2-Oxoglutarate <=> 5-Oxopentanoate + L-Glutamate (R02274, EC 2.6.1.48). Catalysed by 4-aminobutyrate aminotransferase / (S)-3-amino-2-methylpropionate transaminase / 5-aminovalerate transaminase: EPH95_18390.
* 5-Oxopentanoate <=> Glutarate. 5-Oxopentanoate + NAD+ + H2O <=> Glutarate + NADH + H+ (R02401, EC 1.2.1.20). Catalysed by succinate-semialdehyde dehydrogenase / glutarate-semialdehyde dehydrogenase: EPH95_11220, EPH95_18395.
* (S)-2-Hydroxyglutarate => 2-Oxoglutarate. (S)-2-Hydroxyglutarate + Quinone <=> 2-Oxoglutarate + Hydroquinone (R12217, EC 1.1.5.13). Catalysed by (S)-2-hydroxyglutarate dehydrogenase: EPH95_16570.
* Acetoacetyl-CoA => Acetyl-CoA. 2 Acetyl-CoA <=> CoA + Acetoacetyl-CoA (R00238, EC 2.3.1.9). Catalysed by acetyl-CoA C-acetyltransferase: EPH95_02005, EPH95_03255, EPH95_03355, EPH95_04325, EPH95_04480, EPH95_11605, EPH95_16075.
* [Dihydrolipoyllysine-residue succinyltransferase] S-glutaryldihydrolipoyllysine => Glutaryl-CoA. Glutaryl-CoA + Enzyme N6-(dihydrolipoyl)lysine <=> CoA + [Dihydrolipoyllysine-residue succinyltransferase] S-glutaryldihydrolipoyllysine (R02571, EC 2.3.1.61). Catalysed by 2-oxoglutarate dehydrogenase E2 component (dihydrolipoamide succinyltransferase): odhB (EPH95_01595).
* Enzyme N6-(dihydrolipoyl)lysine => Enzyme N6-(lipoyl)lysine. Enzyme N6-(dihydrolipoyl)lysine + NAD+ <=> Enzyme N6-(lipoyl)lysine + NADH + H+ (R07618, EC 1.8.1.4). Catalysed by dihydrolipoyl dehydrogenase: lpdA (EPH95_00750), lpdA (EPH95_05205).
* L-Lysine <=> (3S)-3,6-Diaminohexanoate (R00461, EC 5.4.3.2). Catalysed by lysine 2,3-aminomutase: EPH95_07045.
* D-Lysine <=> 6-Amino-2-oxohexanoate. D-Lysine + 2-Oxo acid <=> 6-Amino-2-oxohexanoate + D-Amino acid (R02851, EC 2.6.1.21). Catalysed by D-alanine transaminase: dat (EPH95_00570).
* 4-Trimethylammoniobutanal => 4-Trimethylammoniobutanoate. 4-Trimethylammoniobutanal + NAD+ + H2O <=> 4-Trimethylammoniobutanoate + NADH + H+ (R03283, EC 1.2.1.3). Catalysed by aldehyde dehydrogenase (NAD+): EPH95_06380, EPH95_14490.
